EMBL GEMs Glycomyces sambucus CGMCC 4 3147: Inorganic Ion Transport and Metabolism
Organism: Glycomyces sambucus CGMCC 4 3147
29 reactions and 21 genes.
The model file names no subsystems; reactions are grouped by the subsystem or pathway that their identifiers have in BiGG, VMH, KEGG or MetaCyc, so a group may be only a fragment of its pathway.

reaction | equation | compartment | EC | gene rule | PMID
Calcium / sodium antiporter (1:1) | Calcium [cytosol] + Sodium [periplasm] <-> Sodium [cytosol] + Calcium [periplasm] | several | - | - | -
FMNH2-dependent monooxygenase | Reduced FMN + Isethionic acid + O2 -> FMN + Glycolaldehyde + H+ + H2O + Sulfite | cytosol | 1.14.14.5 | WP_091051893.1 | -
FMNH2-dependent monooxygenase (methanesulfonate) | Reduced FMN + Methanesulfonate + O2 -> Formaldehyde + FMN + H+ + H2O + Sulfite | cytosol | 1.14.14.5 | WP_091051893.1 | -
FMNH2-dependent monooxygenase (ethanesulfonate) | Ethanesulfonate + Reduced FMN + O2 -> Acetaldehyde + FMN + H+ + H2O + Sulfite | cytosol | - | WP_091051893.1 | -
FMNH2-dependent monooxygenase (butanesulfonate) | Butanesulfonate + Reduced FMN + O2 -> Butanal + FMN + H+ + H2O + Sulfite | cytosol | 1.14.14.5 | WP_091051893.1 | -
FMNH2-dependent monooxygenase (sulfoacetate) | Reduced FMN + O2 + Sulfoacetate -> FMN + Glyoxylate + H+ + H2O + Sulfite | cytosol | - | WP_091051893.1 | -
Ferroxidase | 4 Fe2+ + 4 H+ + O2 -> 4 Fe3+ + 2 H2O | periplasm | 1.16.3.1 | WP_091041956.1 | -
Magnesium (Mg+2) transport in/out via proton antiport (periplasm) | 2 H+ [cytosol] + Magnesium [periplasm] <-> Magnesium [cytosol] + 2 H+ [periplasm] | several | - | - | -
Magnesium (Mg+2) ABC transporter (ubtake, periplasm) | ATP [cytosol] + H2O [cytosol] + Magnesium [periplasm] -> ADP [cytosol] + H+ [cytosol] + Magnesium [cytosol] + Phosphate [cytosol] | several | 3.6.3.2 | WP_091053609.1 or WP_091053759.1 or WP_091054226.1 | -
Sodium proton antiporter (H:NA is 2) (periplasm) | Sodium [cytosol] + 2 H+ [periplasm] -> 2 H+ [cytosol] + Sodium [periplasm] | several | - | WP_091049105.1 or WP_091051461.1 | -
Sodium transport out via proton antiport (cytoplasm to periplasm) | Sodium [cytosol] + H+ [periplasm] -> H+ [cytosol] + Sodium [periplasm] | several | - | WP_091042563.1 | -
Ammonia reversible transport (periplasm) | Ammonium [periplasm] <-> Ammonium [cytosol] | several | - | none (spontaneous) | -
Nitrate transport in via nitrite antiport (periplasm) | Nitrite [cytosol] + Nitrate [periplasm] -> Nitrate [cytosol] + Nitrite [periplasm] | several | - | WP_091053576.1 | -
O2 transport via diffusion (periplasm) | O2 [periplasm] <-> O2 [cytosol] | several | - | none (spontaneous) | -
Phosphate reversible transport via symport (periplasm) | H+ [periplasm] + Phosphate [periplasm] <-> H+ [cytosol] + Phosphate [cytosol] | several | - | WP_091051817.1 | -
Phosphate transport via ABC system (uptake, periplasm) | ATP [cytosol] + H2O [cytosol] + Phosphate [periplasm] -> ADP [cytosol] + H+ [cytosol] + 2 Phosphate [cytosol] | several | 3.6.3.27 | WP_091049535.1 and WP_091054402.1 and WP_091054403.1 and WP_091054410.1 | -
Salmochelin S4 Fe III transport via ABC system periplasm | ATP [cytosol] + H2O [cytosol] + Salmochelin-S4-Fe-III [periplasm] -> ADP [cytosol] + H+ [cytosol] + Phosphate [cytosol] + Salmochelin-S4-Fe-III [cytosol] | several | - | - | -
Salmochelin S4 Fe III reduction Fe III unloading | FADH2 + 2 Salmochelin-S4-Fe-III -> FAD + 2 Fe2+ + 2 H+ + 2 Salmochelin-S4 | cytosol | - | - | -
Salmochelin S4 transport secretion periplasm | H+ [periplasm] + Salmochelin-S4 [periplasm] -> H+ [cytosol] + Salmochelin-S4 [extracellular space] | several | - | - | -
Zinc (Zn+2) transport out via proton antiport (periplasm) | Zinc [cytosol] + H+ [periplasm] -> H+ [cytosol] + Zinc [periplasm] | several | - | WP_091046951.1 | -
Cobalt (Co+2) transport out via proton antiport (periplasm) | Co2+ [cytosol] + H+ [periplasm] -> H+ [cytosol] + Co2+ [periplasm] | several | - | WP_091046951.1 | -
Cobalt transport in via permease (no H+) | Co2+ [periplasm] -> Co2+ [cytosol] | several | - | - | -
Potassium ABC transporter (periplasm) | ATP [cytosol] + H2O [cytosol] + Potassium [periplasm] -> ADP [cytosol] + H+ [cytosol] + Potassium [cytosol] + Phosphate [cytosol] | several | 3.6.3.12 | WP_091045739.1 and WP_091045743.1 and WP_091045746.1 | -
Potassium transport out via proton antiport (periplasm) | Potassium [cytosol] + H+ [periplasm] -> H+ [cytosol] + Potassium [periplasm] | several | - | WP_091048558.1 | -
Potassium transport in via proton symport (periplasm) | H+ [periplasm] + Potassium [periplasm] -> H+ [cytosol] + Potassium [cytosol] | several | - | WP_091053533.1 or WP_091053904.1 | -
Manganese (Mn+2) transport out via proton antiport (periplasm) | Mn2+ [cytosol] + H+ [periplasm] -> H+ [cytosol] + Mn2+ [periplasm] | several | - | WP_091046951.1 | -
Manganese transport in via permease (no H+) | Mn2+ [periplasm] -> Mn2+ [cytosol] | several | - | - | -
Nickle (Ni+2) transport out via proton antiport (periplasm) | Nickel [cytosol] + H+ [periplasm] -> H+ [cytosol] + Nickel [periplasm] | several | - | WP_091046951.1 | -
Nickel (+2) transport in via permease (no H+) | Nickel [periplasm] -> Nickel [cytosol] | several | - | - | -

Genes: WP_091046951.1, WP_091051893.1, WP_091041956.1, WP_091045739.1, WP_091045743.1, WP_091045746.1, WP_091053533.1, WP_091053904.1, WP_091048558.1, WP_091053609.1, WP_091053759.1, WP_091054226.1, WP_091049105.1, WP_091051461.1, WP_091042563.1, WP_091053576.1, WP_091051817.1, WP_091049535.1, WP_091054402.1, WP_091054403.1, WP_091054410.1